Organism: Cyanidioschyzon merolae
Source: MapMan bin assignment (Mercator4 X4, Ensembl Plants 39)

Genes assigned to this bin (1):
- CYME_CMM323C (ribonucleoside-diphosphate reductase alpha chain)

MapMan bin: Nucleotide metabolism > deoxynucleotide metabolism > ribonucleoside-diphosphate reductase dimer > large subunit
Identifier: 6.3.1.1
Parent bin: Nucleotide metabolism > deoxynucleotide metabolism > ribonucleoside-diphosphate reductase dimer
